Nitrate reduction (assimilation) in Actinopolyspora xinjiangensis

Class: Nitrogen metabolism. Proteins placed by automatic annotation (unreviewed entries).

Member: assimilatory sulfite reductase (ferredoxin) (EC 1.8.7.1). Genes: SAMN04487905_11357 (A0A1H0WMT4)
  hydrogen sulfide + 6 oxidized [2Fe-2S]-[ferredoxin] + 3 H2O = sulfite + 6 reduced [2Fe-2S]-[ferredoxin] + 7 H(+) [RHEA:23132]
